# Porphyrin metabolism - Kluyvera ascorbata
KEGG pathway kas00860
Organism: Kluyvera ascorbata (Prokaryotes > Bacteria > Enterobacteria > Kluyvera)
The steps and any description are KEGG's general ones. This genome's genes are matched to them by orthology.
Class: Metabolism > Metabolism of cofactors and vitamins

Porphyrins are a group of chemical compounds with the backbone ring structure consisting of four linked pyrrole units. Metal complexes of porphyrins, as well as those of corrinoids with the one-carbon shorter ring structure, play important biological roles. They include iron-containing heme, magnesium-containing chlorophyll, nickel-containing coenzyme F430 and cobalt-containing cobamide (such as vitamin B12 coenzyme) as shown in this map.

Heme biosynthesis, plants and bacteria, glutamate => heme (module M00121, complete in this genome):
1. L-Glutamate => L-Glutamyl-tRNA(Glu). tRNA(Glu) + L-Glutamate + ATP <=> L-Glutamyl-tRNA(Glu) + Diphosphate + AMP (R05578, EC 6.1.1.17). Catalysed by glutamyl-tRNA synthetase: gltX (KATP_12440).
2. L-Glutamyl-tRNA(Glu) => (S)-4-Amino-5-oxopentanoate. L-Glutamyl-tRNA(Glu) + NADPH + H+ <=> (S)-4-Amino-5-oxopentanoate + tRNA(Glu) + NADP+ (R04109, EC 1.2.1.70). Catalysed by glutamyl-tRNA reductase: hemA (KATP_18440).
3. (S)-4-Amino-5-oxopentanoate => 5-Aminolevulinate. 5-Aminolevulinate <=> (S)-4-Amino-5-oxopentanoate (R02272, EC 5.4.3.8). Catalysed by glutamate-1-semialdehyde 2,1-aminomutase: hemL (KATP_37190).
4. 5-Aminolevulinate => Porphobilinogen. 2 5-Aminolevulinate <=> Porphobilinogen + 2 H2O (R00036, EC 4.2.1.24). Catalysed by porphobilinogen synthase: KATP_35000.
5. Porphobilinogen => Hydroxymethylbilane. 4 Porphobilinogen + H2O <=> Hydroxymethylbilane + 4 Ammonia (R00084, EC 2.5.1.61). Catalysed by hydroxymethylbilane synthase: hemC (KATP_43410).
6. Hydroxymethylbilane => Uroporphyrinogen III. Hydroxymethylbilane <=> Uroporphyrinogen III + H2O (R03165, EC 4.2.1.75). Catalysed by uroporphyrinogen-III synthase: hemD (KATP_43420).
7. Uroporphyrinogen III => Coproporphyrinogen III. Uroporphyrinogen III <=> Coproporphyrinogen III + 4 CO2 (R03197, EC 4.1.1.37). Catalysed by uroporphyrinogen decarboxylase: hemE (KATP_42730).
8. Coproporphyrinogen III => Protoporphyrinogen IX. Coproporphyrinogen III + Oxygen <=> Protoporphyrinogen IX + 2 CO2 + 2 H2O (R03220, EC 1.3.3.3). Catalysed by coproporphyrinogen III oxidase: hemF (KATP_12150). Alternatively: Coproporphyrinogen III + 2 S-Adenosyl-L-methionine <=> Protoporphyrinogen IX + 2 CO2 + 2 L-Methionine + 2 5'-Deoxyadenosine (R06895, EC 1.3.98.3). Catalysed by oxygen-independent coproporphyrinogen III oxidase: KATP_44790.
9. Protoporphyrinogen IX => Protoporphyrin. Protoporphyrinogen IX + 3 Quinone <=> Protoporphyrin + 3 Hydroquinone (R09489, EC 1.3.5.3). Catalysed by menaquinone-dependent protoporphyrinogen oxidase: hemG (KATP_43000).
10. Protoporphyrin => Heme. Protoporphyrin + Fe2+ <=> Heme + 2 H+ (R00310, EC 4.98.1.1). Catalysed by protoporphyrin/coproporphyrin ferrochelatase: hemH (KATP_33570).

Cobalamin biosynthesis, cobyrinate a,c-diamide => cobalamin (module M00122, complete in this genome):
1. Cob(II)yrinate a,c diamide => Adenosyl cobyrinate a,c diamide. 2 ATP + 2 Cob(II)yrinate a,c diamide + [Reduced NADPH---hemoprotein reductase] <=> 2 Triphosphate + 2 Adenosyl cobyrinate a,c diamide + [Oxidized NADPH---hemoprotein reductase] (R12184, EC 2.5.1.17). Catalysed by cob(I)alamin adenosyltransferase: KATP_25410.
2. Adenosyl cobyrinate a,c diamide => Adenosyl cobyrinate hexaamide. Adenosyl cobyrinate a,c diamide + 4 L-Glutamine + 4 ATP + 4 H2O <=> Adenosyl cobyrinate hexaamide + 4 L-Glutamate + 4 Orthophosphate + 4 ADP (R05225, EC 6.3.5.10). Catalysed by adenosylcobyric acid synthase: cobQ (KATP_08980).
3. Adenosyl cobyrinate hexaamide => Adenosyl cobinamide. ATP + Adenosyl cobyrinate hexaamide + (R)-1-Aminopropan-2-ol <=> ADP + Orthophosphate + Adenosyl cobinamide (R07302, EC 6.3.1.10). Catalysed by adenosylcobinamide-phosphate synthase: cbiB (KATP_08830).
4. Adenosyl cobinamide => Adenosyl cobinamide phosphate. Adenosyl cobinamide + ATP <=> Adenosyl cobinamide phosphate + ADP (R05221, EC 2.7.1.156). Catalysed by adenosylcobinamide kinase / adenosylcobinamide-phosphate guanylyltransferase: KATP_16230. Alternatively: Adenosyl cobinamide + GTP <=> Adenosyl cobinamide phosphate + GDP (R06558, EC 2.7.1.156). Catalysed by adenosylcobinamide kinase / adenosylcobinamide-phosphate guanylyltransferase: KATP_16230.
* Alternative to steps 3-4: Adenosyl cobyrinate hexaamide => Adenosyl cobinamide phosphate. Adenosyl cobyrinate hexaamide + D-1-Aminopropan-2-ol O-phosphate + ATP <=> Adenosyl cobinamide phosphate + ADP + Orthophosphate (R06529, EC 6.3.1.10). Catalysed by adenosylcobinamide-phosphate synthase: cbiB.
5. Adenosyl cobinamide phosphate => Adenosine-GDP-cobinamide. Adenosyl cobinamide phosphate + GTP <=> Adenosine-GDP-cobinamide + Diphosphate (R05222, EC 2.7.7.62). Catalysed by adenosylcobinamide kinase / adenosylcobinamide-phosphate guanylyltransferase: KATP_16230.
6. New starting compound: Dimethylbenzimidazole => N1-(5-Phospho-alpha-D-ribosyl)-5,6-dimethylbenzimidazole. Nicotinate D-ribonucleotide + Dimethylbenzimidazole <=> Nicotinate + N1-(5-Phospho-alpha-D-ribosyl)-5,6-dimethylbenzimidazole + H+ (R04148, EC 2.4.2.21). Catalysed by nicotinate-nucleotide--dimethylbenzimidazole phosphoribosyltransferase: cobT (KATP_16250).
7. N1-(5-Phospho-alpha-D-ribosyl)-5,6-dimethylbenzimidazole => alpha-Ribazole. N1-(5-Phospho-alpha-D-ribosyl)-5,6-dimethylbenzimidazole + H2O <=> alpha-Ribazole + Orthophosphate (R04594, EC 3.1.3.73). Catalysed by alpha-ribazole phosphatase: KATP_32340.
8. Adenosine-GDP-cobinamide + alpha-Ribazole => Cobamide coenzyme. Cobamide coenzyme + GMP <=> Adenosine-GDP-cobinamide + alpha-Ribazole (R05223, EC 2.7.8.26). Catalysed by adenosylcobinamide-GDP ribazoletransferase: cobS (KATP_16240).

Siroheme biosynthesis, glutamyl-tRNA => siroheme (module M00846, complete in this genome):
1. L-Glutamyl-tRNA(Glu) => (S)-4-Amino-5-oxopentanoate. Reaction R04109 (hemA), as in step 2 of module M00121.
2. (S)-4-Amino-5-oxopentanoate => 5-Aminolevulinate. Reaction R02272 (hemL), as in step 3 of module M00121.
3. 5-Aminolevulinate => Porphobilinogen. Reaction R00036 (KATP_35000), as in step 4 of module M00121.
4. Porphobilinogen => Hydroxymethylbilane. Reaction R00084 (hemC), as in step 5 of module M00121.
5. Hydroxymethylbilane => Uroporphyrinogen III. Reaction R03165 (hemD), as in step 6 of module M00121.
6. Uroporphyrinogen III => Precorrin 2. 2 S-Adenosyl-L-methionine + Uroporphyrinogen III <=> 2 S-Adenosyl-L-homocysteine + Precorrin 2 (R03194, EC 2.1.1.107). Catalysed by uroporphyrin-III C-methyltransferase / precorrin-2 dehydrogenase / sirohydrochlorin ferrochelatase: cysG (KATP_03530); uroporphyrin-III C-methyltransferase: KATP_43430.
7. Precorrin 2 => Sirohydrochlorin. Precorrin 2 + NAD+ <=> Sirohydrochlorin + NADH + H+ (R03947, EC 1.3.1.76). Catalysed by uroporphyrin-III C-methyltransferase / precorrin-2 dehydrogenase / sirohydrochlorin ferrochelatase: cysG.
8. Sirohydrochlorin => Siroheme. Siroheme + 2 H+ <=> Fe2+ + Sirohydrochlorin (R02864, EC 4.99.1.4). Catalysed by uroporphyrin-III C-methyltransferase / precorrin-2 dehydrogenase / sirohydrochlorin ferrochelatase: cysG.

Cobalamin biosynthesis, anaerobic, uroporphyrinogen III => sirohydrochlorin => cobyrinate a,c-diamide (module M00924, partly present):
1. Uroporphyrinogen III => Precorrin 2. Reaction R03194 (cysG, KATP_43430), as in step 6 of module M00846.
2. Precorrin 2 => Sirohydrochlorin. Reaction R03947 (cysG), as in step 7 of module M00846.
3. Sirohydrochlorin => Cobalt-sirohydrochlorin. Sirohydrochlorin + Cobalt ion <=> Cobalt-sirohydrochlorin + 2 H+ (R05807, EC 4.99.1.3). Catalysed by sirohydrochlorin cobaltochelatase: cbiK (KATP_08920).
4. Cobalt-sirohydrochlorin => Cobalt-factor III. Cobalt-sirohydrochlorin + S-Adenosyl-L-methionine <=> Cobalt-factor III + S-Adenosyl-L-homocysteine (R05808, EC 2.1.1.151). Catalysed by precorrin-2/cobalt-factor-2 C20-methyltransferase: cbiL (KATP_08930).
5. Cobalt-factor III => Cobalt-precorrin 4. S-Adenosyl-L-methionine + Cobalt-factor III + Reduced acceptor <=> S-Adenosyl-L-homocysteine + Cobalt-precorrin 4 + Acceptor (R11580, EC 2.1.1.272). Catalysed by precorrin-3B C17-methyltransferase / cobalt-factor III methyltransferase: cbiH (KATP_08900).
6. Cobalt-precorrin 4 => Cobalt-precorrin 5A. Cobalt-precorrin 4 + S-Adenosyl-L-methionine <=> Cobalt-precorrin 5A + S-Adenosyl-L-homocysteine (R05810, EC 2.1.1.271). Catalysed by precorrin-4/cobalt-precorrin-4 C11-methyltransferase: cbiF (KATP_08880).
7. Cobalt-precorrin 5A => Cobalt-precorrin 5B. Cobalt-precorrin 5A + H2O <=> Cobalt-precorrin 5B + Acetaldehyde (R07772, EC 3.7.1.12). Catalysed by cobalt-precorrin 5A hydrolase: cbiG (KATP_08890).
8. Cobalt-precorrin 5B => Cobalt-precorrin 6. Cobalt-precorrin 5B + S-Adenosyl-L-methionine <=> Cobalt-precorrin 6 + S-Adenosyl-L-homocysteine (R07773, EC 2.1.1.195). Catalysed by cobalt-precorrin-5B (C1)-methyltransferase: cbiD (KATP_08850).
9. Cobalt-precorrin 6 => Cobalt-dihydro-precorrin 6. Cobalt-precorrin 6 + NADH + H+ <=> Cobalt-dihydro-precorrin 6 + NAD+ (R05812, EC 1.3.1.106). Catalysed by precorrin-6A/cobalt-precorrin-6A reductase: cbiJ (KATP_08910).
10. Cobalt-dihydro-precorrin 6 => Cobalt-precorrin 7. Cobalt-dihydro-precorrin 6 + S-Adenosyl-L-methionine <=> Cobalt-precorrin 7 + S-Adenosyl-L-homocysteine + CO2 (R07774, EC 2.1.1.196). Catalysed by cobalt-precorrin-6B (C15)-methyltransferase: cbiT (KATP_08870).
11. Cobalt-precorrin 7 => Cobalt-precorrin 8. Cobalt-precorrin 7 + S-Adenosyl-L-methionine <=> Cobalt-precorrin 8 + S-Adenosyl-L-homocysteine (R07775, EC 2.1.1.289). Catalysed by cobalt-precorrin-7 (C5)-methyltransferase: cbiE (KATP_08860).
12. Cobalt-precorrin 8 <=> Cobyrinate (R05814, EC 5.4.99.60). Catalysed by precorrin-8X/cobalt-precorrin-8 methylmutase: cbiC (KATP_08840).
13. Cobyrinate => Cob(II)yrinate a,c diamide. Cobyrinate + 2 L-Glutamine + 2 ATP + 2 H2O <=> Cob(II)yrinate a,c diamide + 2 L-Glutamate + 2 ADP + 2 Orthophosphate (R05815, EC 6.3.5.11). Catalysed by cobyrinic acid a,c-diamide synthase: cbiA (KATP_08820).

Cobalamin biosynthesis, aerobic, uroporphyrinogen III => precorrin 2 => cobyrinate a,c-diamide (module M00925, partly present):
1. Uroporphyrinogen III => Precorrin 2. Reaction R03194 (cysG, KATP_43430), as in step 6 of module M00846.
2. Precorrin 2 => Precorrin 3A. S-Adenosyl-L-methionine + Precorrin 2 <=> S-Adenosyl-L-homocysteine + Precorrin 3A + H+ (R03948, EC 2.1.1.130). Catalysed by precorrin-2/cobalt-factor-2 C20-methyltransferase: cbiL.
3. Precorrin 3A => Precorrin 3B. Reaction R05217. No gene is listed for this step.
4. Precorrin 3B => Precorrin 4. S-Adenosyl-L-methionine + Precorrin 3B <=> S-Adenosyl-L-homocysteine + Precorrin 4 (R05180, EC 2.1.1.131). Catalysed by precorrin-3B C17-methyltransferase / cobalt-factor III methyltransferase: cbiH.
5. Precorrin 4 => Precorrin 5. S-Adenosyl-L-methionine + Precorrin 4 <=> S-Adenosyl-L-homocysteine + Precorrin 5 (R05181, EC 2.1.1.133). Catalysed by precorrin-4/cobalt-precorrin-4 C11-methyltransferase: cbiF.
6. Precorrin 5 => Precorrin 6X. Reaction R05219. No gene is listed for this step.
7. Precorrin 6X => Precorrin 6Y. Precorrin 6Y + NADP+ <=> Precorrin 6X + NADPH + H+ (R05150, EC 1.3.1.54). Catalysed by precorrin-6A/cobalt-precorrin-6A reductase: cbiJ.
8. Precorrin 6Y => Precorrin 8X. Reaction R05149. No gene is listed for this step.
9. Precorrin 8X <=> Hydrogenobyrinate (R05177, EC 5.4.99.61). Catalysed by precorrin-8X/cobalt-precorrin-8 methylmutase: cbiC.
10. Hydrogenobyrinate => Hydrogenobyrinate a,c diamide. Hydrogenobyrinate + 2 L-Glutamine + 2 ATP + 2 H2O <=> Hydrogenobyrinate a,c diamide + 2 Orthophosphate + 2 L-Glutamate + 2 ADP (R05224, EC 6.3.5.9). Catalysed by cobyrinic acid a,c-diamide synthase: cbiA.
11. Hydrogenobyrinate a,c diamide => Cob(II)yrinate a,c diamide. Hydrogenobyrinate a,c diamide + Cobalt ion + ATP + H2O <=> Cob(II)yrinate a,c diamide + Orthophosphate + ADP + H+ (R05227, EC 6.6.1.2). Catalysed by cobaltochelatase CobS: KATP_47980.

Further reactions:
* Coproporphyrin III => Fe-coproporphyrin III. Fe-coproporphyrin III + 2 H+ <=> Coproporphyrin III + Fe2+ (R11329, EC 4.99.1.9). Catalysed by protoporphyrin/coproporphyrin ferrochelatase: hemH.
* Cob(I)yrinate a,c diamide => Adenosyl cobyrinate a,c diamide. Cob(I)yrinate a,c diamide + ATP <=> Adenosyl cobyrinate a,c diamide + Triphosphate (R05220, EC 2.5.1.17). Catalysed by cob(I)alamin adenosyltransferase: KATP_25410.
* Uroporphyrinogen I => Coproporphyrinogen I. Uroporphyrinogen I <=> Coproporphyrinogen I + 4 CO2 (R04972, EC 4.1.1.37). Catalysed by uroporphyrinogen decarboxylase: hemE.
* Fe2+ => Fe3+. Oxygen + 4 Fe2+ + 4 H+ <=> 4 Fe3+ + 2 H2O (R00078, EC 1.16.3.1). Catalysed by bacterioferritin: KATP_03920.
* Heme => Heme O. Heme + H2O + trans,trans-Farnesyl diphosphate <=> Heme O + Diphosphate (R07411, EC 2.5.1.141). Catalysed by heme o synthase: cyoE (KATP_34370).
* Cob(I)alamin => Cobamide coenzyme. ATP + Cob(I)alamin <=> Triphosphate + Cobamide coenzyme (R01492, EC 2.5.1.17). Catalysed by cob(I)alamin adenosyltransferase: KATP_25410.
* L-Threonine => L-Threonine O-3-phosphate. L-Threonine + ATP <=> L-Threonine O-3-phosphate + ADP (R06531, EC 2.7.1.177). Catalysed by L-threonine kinase: pduX (KATP_08810).
* L-Threonine O-3-phosphate => D-1-Aminopropan-2-ol O-phosphate. L-Threonine O-3-phosphate <=> D-1-Aminopropan-2-ol O-phosphate + CO2 (R06530, EC 4.1.1.81). Catalysed by threonine-phosphate decarboxylase: cobD (KATP_08800).
* Cobinamide => Adenosyl cobinamide. ATP + Cobinamide <=> Triphosphate + Adenosyl cobinamide (R07268, EC 2.5.1.17). Catalysed by cob(I)alamin adenosyltransferase: KATP_25410.

Modules complete in this genome:
* Heme biosynthesis, plants and bacteria, glutamate => heme (M00121)
* Cobalamin biosynthesis, cobyrinate a,c-diamide => cobalamin (M00122)
* Siroheme biosynthesis, glutamyl-tRNA => siroheme (M00846)
